Organism: Porphyromonas gulae. Proteins placed by automatic annotation (unreviewed entries).

Sub-pathway: AMP from IMP
Step 1 of 2: adenylosuccinate synthase (EC 6.3.4.4). Genes: purA (HR15_00310, A0A0A2ESX5)
  IMP + L-aspartate + GTP = N(6)-(1,2-dicarboxyethyl)-AMP + GDP + phosphate + 2 H(+) [RHEA:15753]
Step 2 of 2: adenylosuccinate lyase (EC 4.3.2.2). Genes: HR15_06680 (A0A0A2FAD5)
  (2S)-2-[5-amino-1-(5-phospho-beta-D-ribosyl)imidazole-4-carboxamido]succinate = 5-amino-1-(5-phospho-beta-D-ribosyl)imidazole-4-carboxamide + fumarate [RHEA:23920]
  N(6)-(1,2-dicarboxyethyl)-AMP = fumarate + AMP [RHEA:16853]

Pathway: AMP biosynthesis via de novo pathway (purine metabolism) in Porphyromonas gulae.
